7,8-dihydroneopterin triphosphate biosynthesis in Streptomyces argyrophylli

Class: Cofactor biosynthesis. Proteins placed by automatic annotation (unreviewed entries).

Sub-pathway: 7,8-dihydroneopterin triphosphate from GTP
Step 1 of 1: GTP cyclohydrolase I (EC 3.5.4.16). Genes: folE (HKX69_15365, A0A6M4PIQ9)
  GTP + H2O = 7,8-dihydroneopterin 3'-triphosphate + formate + H(+) [RHEA:17473]
